Biotin biosynthesis II

Organism: Trifolium pratense
Source: Plant Reactome R-TPR-1119610; GO: biotin biosynthetic process (GO:0009102)

Inferred computationally, by protein orthology, from the curated rice pathway; names of forms and residue numbers follow that pathway's proteins.

Part of: Cofactor biosyntheses

Steps in order:

Step 1: 8-amino-7-oxononanoate synthase
Reaction: pimeloyl-CoA + L-Ala => 7-keto-8-aminopelargonate + CO2 + CoA-SH
Takes place in: cytosol
Catalyst: 8-amino-7-oxononanoate synthase, 8-amino-7-oxononanoate synthase activity (EC 2.3.1.47)
Where:
  L-Ala = L-alanine zwitterion
  7-keto-8-aminopelargonate = 8-amino-7-oxononanoic acid
  CoA-SH = coenzyme A(4-)
  8-amino-7-oxononanoate synthase = any of Homologues of aminotransferase (LOC_OS02G56300.1), Homologues of Threonine aldolase, LOC123905968
  Homologues of aminotransferase (LOC_OS02G56300.1) = any of LOC123921839, LOC123897625
  Homologues of Threonine aldolase = any of Tp57577_TGAC_v2_gene6921, Tp57577_TGAC_v2_gene22328
Leads to: step 2

Step 2: adenosylmethionine--8-amino-7-oxononanoate aminotransferase
Reaction: 7-keto-8-aminopelargonate + AdoMet => S-adenosyl-4-methylthio-2-oxobutanoate + 7,8-diaminopelargonate
Takes place in: cytosol
Catalyst: adenosylmethionine--8-amino-7-oxononanoate transaminase, S-adenosyl-L-methionine:8-amino-7-oxononanoate transaminase activity (EC 2.6.1.62)
Where:
  AdoMet = S-adenosyl-L-methionine zwitterion
  S-adenosyl-4-methylthio-2-oxobutanoate = S-adenosyl-4-methylthio-2-oxobutanoic acid
  7,8-diaminopelargonate = 7,8-diaminononanoic acid
  adenosylmethionine--8-amino-7-oxononanoate transaminase = any of Homologues of aminotransferase (LOC_OS08G10510.1), Homologues of aminotransferase (LOC_OS05G39770.1), Homologues of aminotransferase (LOC_OS03G21960.1), Tp57577_TGAC_v2_gene13303, Tp57577_TGAC_v2_gene5323
  Homologues of aminotransferase (LOC_OS08G10510.1) = any of LOC123917634, Tp57577_TGAC_v2_gene16133, LOC123917638
  Homologues of aminotransferase (LOC_OS05G39770.1) = any of Tp57577_TGAC_v2_gene35293, LOC123915767, Tp57577_TGAC_v2_gene4310, Tp57577_TGAC_v2_gene10164
  Homologues of aminotransferase (LOC_OS03G21960.1) = any of Tp57577_TGAC_v2_gene35293, LOC123915767, Tp57577_TGAC_v2_gene4310

Step 3: biotin synthase
Reaction: a sulfurated sulfur donor + a sulfur donor + dethiobiotin => an unsulfurated sulfur acceptor + 9-mercaptodethiobiotin
Takes place in: cytosol
Catalyst: LOC123917659, biotin synthase activity (EC 2.8.1.6)
Leads to: step 4

Step 4: biotin synthase
Reaction: 9-mercaptodethiobiotin => Btn
Takes place in: cytosol
Catalyst: LOC123917659, biotin synthase activity (EC 2.8.1.6)
Where:
  Btn = biotin

Participating genes (15): LOC123897625, LOC123905968, LOC123915767, LOC123917634, LOC123917638, LOC123917659, LOC123921839, Tp57577_TGAC_v2_gene10164, Tp57577_TGAC_v2_gene13303, Tp57577_TGAC_v2_gene16133, Tp57577_TGAC_v2_gene22328, Tp57577_TGAC_v2_gene35293, Tp57577_TGAC_v2_gene4310, Tp57577_TGAC_v2_gene5323, Tp57577_TGAC_v2_gene6921